GA12 biosynthesis

Organism: Marchantia polymorpha
Source: Plant Reactome R-MPO-1119557; GO: gibberellin 12 biosynthetic process (GO:0033470)

Inferred computationally, by protein orthology, from the curated rice pathway; names of forms and residue numbers follow that pathway's proteins.

Parent pathway: Hormone signaling, transport, and metabolism

Steps in order:

(1) Ent-kaurenoic acid oxidase
Reaction: ent-kaurenoate + O2 + NADPH + H+ => ent-7-alpha-hydroxykaurenoate + H2O + NADP+
Compartment: cytosol
Catalyst: Homologues of Ent-kaurenoic acid oxidase (LOC_OS06G02019.1), ent-kaurenoic acid monooxygenase activity (EC 1.14.14.107)
Where:
  ent-kaurenoate = ent-kaur-16-en-19-oic acid
  ent-7-alpha-hydroxykaurenoate = ent-7alpha-hydroxykaur-16-en-19-oic acid
  Homologues of Ent-kaurenoic acid oxidase (LOC_OS06G02019.1) = any of Mp2g10420, Mp4g23680
Next: step 2

(2) ent-7-alpha-hydroxykaurenoate+NADPH+H++O2->GA12-aldehyde+NADP++H2O
Reaction: ent-7-alpha-hydroxykaurenoate + NADPH + H+ + O2 => GA12-aldehyde + NADP+ + H2O
Compartment: cytosol
Catalyst: Homologues of Ent-kaurenoic acid oxidase (LOC_OS06G02019.1), obsolete ent-7-alpha-hydroxykaurenoate oxidase activity
Where:
  GA12-aldehyde = gibberellin A12 aldehyde
Next: step 3

(3) GA12-aldehyde+NADPH+O2->GA12+NADP++H2O
Reaction: GA12-aldehyde + NADPH + H+ + O2 => GA12 + NADP+ + H2O
Compartment: cytosol
Catalyst: Homologues of Ent-kaurenoic acid oxidase (LOC_OS06G02019.1), obsolete gibberellin 12-aldehyde oxidase activity
Where:
  GA12 = gibberellin A12

Participating genes (2): Mp2g10420, Mp4g23680